# Histidine metabolism - Okeanomitos corallinicola
KEGG pathway ocf00340
Organism: Okeanomitos corallinicola (Prokaryotes > Bacteria > Cyanobacteriota > Okeanomitos)
The steps and any description are KEGG's general ones. This genome's genes are matched to them by orthology.
Only part of this genome's gene assignments is listed here.
Class: Metabolism > Amino acid metabolism

[Histidine biosynthesis, PRPP => histidine (module M00026, partly present)]
Step 1: 5-Phospho-alpha-D-ribose 1-diphosphate <=> 1-(5-Phospho-D-ribosyl)-ATP. 1-(5-Phospho-D-ribosyl)-ATP + Diphosphate <=> ATP + 5-Phospho-alpha-D-ribose 1-diphosphate (R01071, EC 2.4.2.17). Catalysed by ATP phosphoribosyltransferase: hisG (WJM97_06745).
Step 2: 1-(5-Phospho-D-ribosyl)-ATP => Phosphoribosyl-AMP. 1-(5-Phospho-D-ribosyl)-ATP + H2O <=> Phosphoribosyl-AMP + Diphosphate (R04035, EC 3.6.1.31). Catalysed by phosphoribosyl-AMP cyclohydrolase / phosphoribosyl-ATP pyrophosphohydrolase: hisIE (WJM97_10490).
Step 3: Phosphoribosyl-AMP => 5-(5-Phospho-D-ribosylaminoformimino)-1-(5-phosphoribosyl)-imidazole-4-carboxamide. Phosphoribosyl-AMP + H2O <=> 5-(5-Phospho-D-ribosylaminoformimino)-1-(5-phosphoribosyl)-imidazole-4-carboxamide (R04037, EC 3.5.4.19). Catalysed by phosphoribosyl-AMP cyclohydrolase / phosphoribosyl-ATP pyrophosphohydrolase: hisIE.
Step 4: 5-(5-Phospho-D-ribosylaminoformimino)-1-(5-phosphoribosyl)-imidazole-4-carboxamide <=> N-(5'-Phospho-D-1'-ribulosylformimino)-5-amino-1-(5''-phospho-D-ribosyl)-4-imidazolecarboxamide (R04640, EC 5.3.1.16). Catalysed by phosphoribosylformimino-5-aminoimidazole carboxamide ribotide isomerase: hisA (WJM97_11260).
Step 5: N-(5'-Phospho-D-1'-ribulosylformimino)-5-amino-1-(5''-phospho-D-ribosyl)-4-imidazolecarboxamide => D-erythro-1-(Imidazol-4-yl)glycerol 3-phosphate. N-(5'-Phospho-D-1'-ribulosylformimino)-5-amino-1-(5''-phospho-D-ribosyl)-4-imidazolecarboxamide + L-Glutamine <=> D-erythro-1-(Imidazol-4-yl)glycerol 3-phosphate + 1-(5'-Phosphoribosyl)-5-amino-4-imidazolecarboxamide + L-Glutamate (R04558, EC 4.3.2.10). Catalysed by imidazole glycerol-phosphate synthase subunit HisF: hisF (WJM97_05030); imidazole glycerol-phosphate synthase subunit HisH: hisH (WJM97_08395).
Step 6: D-erythro-1-(Imidazol-4-yl)glycerol 3-phosphate => 3-(Imidazol-4-yl)-2-oxopropyl phosphate. D-erythro-1-(Imidazol-4-yl)glycerol 3-phosphate <=> 3-(Imidazol-4-yl)-2-oxopropyl phosphate + H2O (R03457, EC 4.2.1.19). Catalysed by imidazoleglycerol-phosphate dehydratase: hisB (WJM97_11850).
Step 7: 3-(Imidazol-4-yl)-2-oxopropyl phosphate <=> L-Histidinol phosphate. Reaction R03243.
Step 8: L-Histidinol phosphate => L-Histidinol. Reaction R03013.
Step 9: L-Histidinol => L-Histidinal. L-Histidinol + NAD+ <=> L-Histidinal + NADH + H+ (R03012, EC 1.1.1.23). Catalysed by histidinol dehydrogenase: hisD (WJM97_11885).
Step 10: L-Histidinal => L-Histidine. L-Histidinal + H2O + NAD+ <=> L-Histidine + NADH + H+ (R01163, EC 1.1.1.23). Catalysed by histidinol dehydrogenase: hisD.

[Further reactions]
- L-Histidine => Hercynine. L-Histidine + 3 S-Adenosyl-L-methionine + H+ <=> Hercynine + 3 S-Adenosyl-L-homocysteine (R01169, EC 2.1.1.44). Catalysed by L-histidine Nalpha-methyltransferase: WJM97_20435.
